# primary ciliary dyskinesia 40

Organism: Mus musculus
Source: Rat Genome Database disease ontology annotations
Evidence codes: ISO sequence orthology

A primary ciliary dyskinesia characterized by a subtle defect in the bend of the distal portion of the cilia, reduced ciliary clearance in-vitro, relatively mild respiratory phenotype and laterality defects in all reported patients that has material basis in homozygous or compound heterozygous mutation in the DNAH9 gene on chromosome 17p12.

Genes annotated directly (3):
- Dvl1 (dishevelled segment polarity protein 1): ISO from ClinVar PMID:25741868
- E2f6 (E2F transcription factor 6): ISO from ClinVar PMID:25741868
- Dnah9 (dynein, axonemal, heavy chain 9): ISO from OMIM; ISO from ClinVar PMID:16199547

Identifier: DOID:0111853
Synonyms: CILD40; DNAH9-RELATED CONDITION; DNAH9-RELATED DISORDERS; primary ciliary dyskinesia 40 with or without situs inversus
Parent terms: is a autosomal recessive disease; is a primary ciliary dyskinesia
